# Pinene, camphor and geraniol degradation - Aromatoleum petrolei
KEGG pathway apet00907
Organism: Aromatoleum petrolei (Prokaryotes > Bacteria > Betaproteobacteria > Aromatoleum)
Projected from a reference pathway through KEGG orthologs, so not all of it need apply to this organism.
Class: Metabolism > Metabolism of terpenoids and polyketides

Reactions:
* 3-Hydroxy-3-(4-methylpent-3-en-1-yl)glutaryl-CoA => 7-Methyl-3-oxo-6-octenoyl-CoA. 3-Hydroxy-3-(4-methylpent-3-en-1-yl)glutaryl-CoA <=> 7-Methyl-3-oxo-6-octenoyl-CoA + Acetate (R08090, EC 4.1.3.4). Catalysed by hydroxymethylglutaryl-CoA lyase: ToN1_29920.
* 7-Methyl-3-oxo-6-octenoyl-CoA => 5-Methylhex-4-enoyl-CoA. 7-Methyl-3-oxo-6-octenoyl-CoA + CoA <=> 5-Methylhex-4-enoyl-CoA + Acetyl-CoA (R08091, EC 2.3.1.16). Catalysed by acetyl-CoA acyltransferase: ToN1_02610, ToN1_03670, ToN1_06090, ToN1_21710.
* (2E)-5-Methylhexa-2,4-dienoyl-CoA => 3-Hydroxy-5-methylhex-4-enoyl-CoA. (2E)-5-Methylhexa-2,4-dienoyl-CoA + H2O <=> 3-Hydroxy-5-methylhex-4-enoyl-CoA (R08093, EC 4.2.1.17). Catalysed by enoyl-CoA hydratase: ToN1_32680, paaF (ToN1_46820); 3-hydroxyacyl-CoA dehydrogenase / enoyl-CoA hydratase / 3-hydroxybutyryl-CoA epimerase: badK1 (ToN1_06950), fadB (ToN1_21760).
* 3-Hydroxy-5-methylhex-4-enoyl-CoA => 5-Methyl-3-oxo-4-hexenoyl-CoA. 3-Hydroxy-5-methylhex-4-enoyl-CoA + NAD+ <=> 5-Methyl-3-oxo-4-hexenoyl-CoA + NADH + H+ (R08094, EC 1.1.1.35). Catalysed by 3-hydroxyacyl-CoA dehydrogenase / enoyl-CoA hydratase / 3-hydroxybutyryl-CoA epimerase: badK1, fadB.
* 5-Methyl-3-oxo-4-hexenoyl-CoA => 3-Methylcrotonyl-CoA. 5-Methyl-3-oxo-4-hexenoyl-CoA + CoA <=> 3-Methylcrotonyl-CoA + Acetyl-CoA (R08095, EC 2.3.1.16). Catalysed by acetyl-CoA acyltransferase: ToN1_02610, ToN1_03670, ToN1_06090, ToN1_21710.
* cis-2-Methyl-5-isopropylhexa-2,5-dienoyl-CoA => 3-Hydroxy-2,6-dimethyl-5-methylene-heptanoyl-CoA. cis-2-Methyl-5-isopropylhexa-2,5-dienoyl-CoA + H2O <=> 3-Hydroxy-2,6-dimethyl-5-methylene-heptanoyl-CoA (R06411, EC 4.2.1.17). Catalysed by enoyl-CoA hydratase: ToN1_32680, paaF; 3-hydroxyacyl-CoA dehydrogenase / enoyl-CoA hydratase / 3-hydroxybutyryl-CoA epimerase: badK1, fadB.
* trans-2-Methyl-5-isopropylhexa-2,5-dienoyl-CoA => 3-Hydroxy-2,6-dimethyl-5-methylene-heptanoyl-CoA. trans-2-Methyl-5-isopropylhexa-2,5-dienoyl-CoA + H2O <=> 3-Hydroxy-2,6-dimethyl-5-methylene-heptanoyl-CoA (R06412, EC 4.2.1.17). Catalysed by enoyl-CoA hydratase: ToN1_32680, paaF; 3-hydroxyacyl-CoA dehydrogenase / enoyl-CoA hydratase / 3-hydroxybutyryl-CoA epimerase: badK1, fadB.
* Links (R)-(+)-Citronellal and Citronellate. (R)-(+)-Citronellal + NAD+ + H2O <=> Citronellate + NADH + H+ (R08087, EC 1.2.1.-). Catalysed by citronellol/citronellal dehydrogenase: ToN1_06880.
* Links (S)-(-)-Citronellal and Citronellate. (S)-(-)-Citronellal + NAD+ + H2O <=> Citronellate + NADH + H+ (R08096, EC 1.2.1.-). Catalysed by citronellol/citronellal dehydrogenase: ToN1_06880.
* Links beta-Citronellol and (R)-(+)-Citronellal. beta-Citronellol + NAD+ <=> (R)-(+)-Citronellal + NADH + H+ (R10125, EC 1.1.1.-). Catalysed by citronellol/citronellal dehydrogenase: ToN1_06880.
* Links (-)-Citronellol and (S)-(-)-Citronellal. (-)-Citronellol + NAD+ <=> (S)-(-)-Citronellal + NADH + H+ (R10126, EC 1.1.1.-). Catalysed by citronellol/citronellal dehydrogenase: ToN1_06880.
